Lipoprotein biosynthesis (diacylglyceryl transfer) in Phocaeicola dorei CL02T12C06

Class: Protein modification. Proteins placed by automatic annotation (unreviewed entries).

Member: phosphatidylglycerol--prolipoprotein diacylglyceryl transferase (EC 2.5.1.145). Genes: lgt (HMPREF1064_01536, I8WEG1), lgt (HMPREF1064_05049, I9Q704)
  L-cysteinyl-[prolipoprotein] + a 1,2-diacyl-sn-glycero-3-phospho-(1'-sn-glycerol) = an S-1,2-diacyl-sn-glyceryl-L-cysteinyl-[prolipoprotein] + sn-glycerol 1-phosphate + H(+) [RHEA:56712]
